A KEGG organism pathway
Organism: Cytobacillus dafuensis (Prokaryotes > Bacteria > Bacilli > Cytobacillus)
Genes are placed on KEGG's reference pathway by orthology. The organism may not use every step.
Only part of this genome's gene assignments is listed here.

[Reactions]
  5-Carboxy-2-pentenoyl-CoA => (3S)-3-Hydroxyadipyl-CoA. 5-Carboxy-2-pentenoyl-CoA + H2O <=> (3S)-3-Hydroxyadipyl-CoA (R06942, EC 4.2.1.17). Catalysed by enoyl-CoA hydratase: FSZ17_10665.

The pathway described above: Caprolactam degradation - Cytobacillus dafuensis
KEGG pathway bda00930
Class: Metabolism > Xenobiotics biodegradation and metabolism
